# Phytohormone action > gibberellin > transport > multi-functional transporter (NPF3.1)

Organism: Davidia involucrata
Source: MapMan bin assignment (PLAZA 5.0)

Genes assigned to this bin (1):
- Dinv04479

Identifier: 11.6.4.1
Parent bin: Phytohormone action > gibberellin > transport
